Organism: Petroclostridium X23, genome GCF_030013905.1 (Clostridia); 10 of 16 orthologous groups of one pathway present.

- RsmA, 16S rRNA A1518 and A1519 N6-dimethyltransferase RsmA/KsgA/DIM1 (COG0030; EC 2.1.1.182): QKW49_RS14535 (WP_282863385.1, 285 aa)
- RsmB, 16S rRNA C967 or C1407 C5-methylase, RsmB/RsmF family (COG0144; EC 2.1.1.176): QKW49_RS00245 (WP_282865586.1, 455 aa), QKW49_RS03875 (WP_282866252.1, 455 aa), QKW49_RS13610 (WP_282863187.1, 454 aa)
- RsmD, 16S rRNA G966 N2-methylase RsmD (COG0742; EC 2.1.1.171): QKW49_RS03815 (WP_282868058.1, 191 aa)
- RsmE, 16S rRNA U1498 N3-methylase RsmE (COG1385; EC 2.1.1.193): QKW49_RS06785 (WP_282866793.1, 246 aa)
- RsmG, 16S rRNA G527 N7-methylase RsmG (COG0357; EC 2.1.1.170): QKW49_RS15595 (WP_282863596.1, 239 aa)
- RmsH, 16S rRNA C1402 N4-methylase RsmH (COG0275; EC 2.1.1.199): QKW49_RS24345 (WP_282865225.1, 311 aa)
- RsmI, 16S rRNA C1402 (ribose-2'-O) methylase RsmI (COG0313; EC 2.1.1.198): QKW49_RS14580 (WP_282863395.1, 287 aa)
- RimM, 16S rRNA maturation factor RimM (COG0806): QKW49_RS01240 (WP_282865782.1, 170 aa)
- RsuA, 16S rRNA U516 or 23S rRNA U2605 pseudouridylate synthase RsuA (COG1187; EC 5.4.99.19): QKW49_RS01365 (WP_282865805.1, 242 aa), QKW49_RS13605 (WP_282863186.1, 244 aa)
- YbeY, 16S rRNA maturation RNase YbeY (COG0319): QKW49_RS02110 (WP_282865941.1, 167 aa)
Not found in this genome: RsmC (COG2813), IMP4 (COG2136), Nop10 (COG2260), Tsr3 (COG2042), GAR1 (COG3277), RlmE (COG0293)

Pathway or system: 16S rRNA modification.
